Pathway: Sulfur relay system - Pseudogemmatithrix spongiicola
KEGG pathway pspc04122
Organism: Pseudogemmatithrix spongiicola (Prokaryotes > Bacteria > Gemmatimonadota > Pseudogemmatithrix)
Genes are placed on KEGG's reference pathway by orthology. The organism may not use every step.
Only part of this genome's gene assignments is listed here.
Class: Genetic Information Processing > Folding, sorting and degradation

[Genes]
* mnmA (Strain318_000906): tRNA-uridine 2-sulfurtransferase [K00566; EC 2.8.1.13]
* Strain318_000453: rhodanese-like domain-containing protein [K01011; EC 2.8.1.1, 2.8.1.2]
* moaC (Strain318_002040): cyclic pyranopterin monophosphate synthase [K03637; EC 4.6.1.17]
* moaA (Strain318_001522): GTP 3',8-cyclase [K03639; EC 4.1.99.22]
* moeB (Strain318_000065): sulfur-carrier protein adenylyltransferase/sulfurtransferase [K21147; EC 2.7.7.80, 2.7.7.-, 2.8.1.11, 2.8.1.-]
